Target: Ephb4
Organism: Rattus norvegicus (translated from human by orthology)
Identifier: M0RDA4

Regulation collected from pathway and interaction resources:
- A0A8I5ZYG5 activates Ephb4 [CellCall, CellChatDB, CellPhoneDB, CellTalkDB, DLRP, EMBRACE, Fantom5, HINT, HPMR, HPRD, ICELLNET, IntAct, Ramilowski2015, STRING, SignaLink3, Wang, connectomeDB2020, iTALK; PMID 12051776, 7534404, 9718367, 15114347, 16867992, 26481148, 33961781, 24003208, 11114742, 18988627, 23331499, 9576626]
- A6HFR3 acts on Ephb4 [CellCall, CellChatDB, CellPhoneDB, CellTalkDB, DLRP, EMBRACE, ICELLNET, LRdb, Ramilowski2015, connectomeDB2020, iTALK; PMID 9330863, 15114347, 8755474, 24003208, 11114742]
- Efnb1 activates Ephb4 [CellCall, CellChatDB, CellPhoneDB, CellTalkDB, DLRP, EMBRACE, Fantom5, HPMR, ICELLNET, Ramilowski2015, SIGNOR, Wang, connectomeDB2020, iTALK; PMID 9330863, 15114347, 24003208, 11114742]
- Epo (Erythropoietin) acts on Ephb4 [CellTalkDB, ICELLNET, connectomeDB2020; PMID 26481148, 25586589]
- A6K0R2 induces transcription of Ephb4 [ExTRI, HTRI, HTRIdb, DoRothEA confidence D; PMID 14764452]
- Rbpj represses transcription of Ephb4 [GOA; PMID 17336907]